Pathway: Glycine, serine and threonine metabolism - Corynebacterium resistens
KEGG pathway crd00260
Organism: Corynebacterium resistens (Prokaryotes > Bacteria > Actinomycetota > Corynebacterium)
Projected from a reference pathway through KEGG orthologs, so not all of it need apply to this organism.
Class: Metabolism > Amino acid metabolism

Threonine biosynthesis, aspartate => homoserine => threonine (module M00018, complete in this genome):
Step 1: L-Aspartate => 4-Phospho-L-aspartate. ATP + L-Aspartate <=> ADP + 4-Phospho-L-aspartate (R00480, EC 2.7.2.4). Catalysed by aspartate kinase: lysC (CRES_2048).
Step 2: 4-Phospho-L-aspartate => L-Aspartate 4-semialdehyde. L-Aspartate 4-semialdehyde + Orthophosphate + NADP+ <=> 4-Phospho-L-aspartate + NADPH + H+ (R02291, EC 1.2.1.11). Catalysed by aspartate-semialdehyde dehydrogenase: asd (CRES_2047).
Step 3: L-Aspartate 4-semialdehyde <=> L-Homoserine. L-Homoserine + NAD+ <=> L-Aspartate 4-semialdehyde + NADH + H+ (R01773, EC 1.1.1.3). Catalysed by homoserine dehydrogenase: hom (CRES_1431). Alternatively: L-Homoserine + NADP+ <=> L-Aspartate 4-semialdehyde + NADPH + H+ (R01775, EC 1.1.1.3). Catalysed by homoserine dehydrogenase: hom.
Step 4: L-Homoserine => O-Phospho-L-homoserine. ATP + L-Homoserine <=> ADP + O-Phospho-L-homoserine (R01771, EC 2.7.1.39). Catalysed by homoserine kinase: thrB (CRES_1430).
Step 5: O-Phospho-L-homoserine => L-Threonine. O-Phospho-L-homoserine + H2O <=> L-Threonine + Orthophosphate (R01466, EC 4.2.3.1). Catalysed by threonine synthase: thrC (CRES_0732).

Serine biosynthesis, glycerate-3P => serine (module M00020, complete in this genome):
Step 1: 3-Phospho-D-glycerate <=> 3-Phosphonooxypyruvate. 3-Phospho-D-glycerate + NAD+ <=> 3-Phosphonooxypyruvate + NADH + H+ (R01513, EC 1.1.1.95). Catalysed by D-3-phosphoglycerate dehydrogenase / 2-oxoglutarate reductase: serA (CRES_1366).
Step 2: 3-Phosphonooxypyruvate <=> O-Phospho-L-serine. O-Phospho-L-serine + 2-Oxoglutarate <=> 3-Phosphonooxypyruvate + L-Glutamate (R04173, EC 2.6.1.52). Catalysed by phosphoserine aminotransferase: serC (CRES_0335).
Step 3: O-Phospho-L-serine => L-Serine. O-Phospho-L-serine + H2O <=> L-Serine + Orthophosphate (R00582, EC 3.1.3.3). Catalysed by phosphoserine phosphatase: serB (CRES_0419).

Betaine biosynthesis, choline => betaine (module M00555, complete in this genome):
Step 1: Choline => Betaine aldehyde. Choline + Acceptor <=> Betaine aldehyde + Reduced acceptor (R01025, EC 1.1.99.1). Catalysed by choline dehydrogenase: betA (CRES_1281).
Step 2: Betaine aldehyde => Betaine. Betaine aldehyde + NAD+ + H2O <=> Betaine + NADH + 2 H+ (R02565, EC 1.2.1.8). Catalysed by betaine-aldehyde dehydrogenase: gbsA (CRES_1279). Alternatively: Betaine aldehyde + NADP+ + H2O <=> Betaine + NADPH + 2 H+ (R02566, EC 1.2.1.8). Catalysed by betaine-aldehyde dehydrogenase: gbsA.

Glycine cleavage system (module M00621, complete in this genome):
Step 1: Glycine + Lipoylprotein <=> [Protein]-S8-aminomethyldihydrolipoyllysine + CO2 (R03425, EC 1.4.4.2). Catalysed by glycine cleavage system P protein (glycine dehydrogenase): gcvP (CRES_0295).
Step 2: [Protein]-S8-aminomethyldihydrolipoyllysine + Tetrahydrofolate <=> Dihydrolipoylprotein + 5,10-Methylenetetrahydrofolate + Ammonia (R04125, EC 2.1.2.10). Catalysed by glycine cleavage system T protein (aminomethyltransferase): gcvT (CRES_0294).
Step 3: Dihydrolipoylprotein => Lipoylprotein. Dihydrolipoylprotein + NAD+ <=> Lipoylprotein + NADH + H+ (R03815, EC 1.8.1.4). Catalysed by dihydrolipoyl dehydrogenase: lpd (CRES_1982).
Step 4: From the substrate of step 2: Glycine + Tetrahydrofolate => Ammonia + 5,10-Methylenetetrahydrofolate. Glycine + Tetrahydrofolate + NAD+ <=> 5,10-Methylenetetrahydrofolate + Ammonia + CO2 + NADH + H+ (R01221, EC 1.4.1.27). Catalysed by glycine cleavage system P protein (glycine dehydrogenase): gcvP; dihydrolipoyl dehydrogenase: lpd; glycine cleavage system T protein (aminomethyltransferase): gcvT; glycine cleavage system H protein: gcvH (CRES_0293).

Further reactions:
  Glycine <=> L-Serine. 5,10-Methylenetetrahydrofolate + Glycine + H2O <=> Tetrahydrofolate + L-Serine (R00945, EC 2.1.2.1). Catalysed by glycine hydroxymethyltransferase: glyA (CRES_1602).
  L-Serine => Pyruvate. L-Serine <=> Pyruvate + Ammonia (R00220, EC 4.3.1.17, 4.3.1.19). Catalysed by L-serine dehydratase: sdaA (CRES_1641); threonine dehydratase: ilvA (CRES_1388).
  L-Serine + L-Homocysteine => L-Cystathionine. L-Serine + L-Homocysteine <=> L-Cystathionine + H2O (R01290, EC 4.2.1.22). Catalysed by cystathionine beta-synthase: CRES_0026.
  L-Threonine => 2-Oxobutanoate. L-Threonine <=> 2-Oxobutanoate + Ammonia (R00996, EC 4.3.1.19). Catalysed by threonine dehydratase: ilvA.
  L-Serine => L-Cysteine. L-Serine + Hydrogen sulfide <=> L-Cysteine + H2O (R00891, EC 4.2.1.22). Catalysed by cystathionine beta-synthase: CRES_0026.
  L-Serine => L-Tryptophan. L-Serine + Indoleglycerol phosphate <=> L-Tryptophan + D-Glyceraldehyde 3-phosphate + H2O (R02722, EC 4.2.1.20). Catalysed by tryptophan synthase alpha chain: trpA (CRES_0842); tryptophan synthase beta chain: trpB (CRES_0841).
  2-Phospho-D-glycerate <=> 3-Phospho-D-glycerate (R01518, EC 5.4.2.11). Catalysed by 2,3-bisphosphoglycerate-dependent phosphoglycerate mutase: gpmA (CRES_1959).

Modules complete in this genome:
  Serine biosynthesis, glycerate-3P => serine (M00020)
  Threonine biosynthesis, aspartate => homoserine => threonine (M00018)
  Betaine biosynthesis, choline => betaine (M00555)
  Glycine cleavage system (M00621)
